Pathway: Propanoate metabolism - Pseudodesulfovibrio cashew
KEGG pathway psel00640
Organism: Pseudodesulfovibrio cashew (Prokaryotes > Bacteria > Thermodesulfobacteriota > Pseudodesulfovibrio)
Genes are placed on KEGG's reference pathway by orthology. The organism may not use every step.
Class: Metabolism > Carbohydrate metabolism

[Reactions]
(Z)-But-2-ene-1,2,3-tricarboxylate <=> (2S,3R)-3-Hydroxybutane-1,2,3-tricarboxylate. (2S,3R)-3-Hydroxybutane-1,2,3-tricarboxylate <=> (Z)-But-2-ene-1,2,3-tricarboxylate + H2O (R04425, EC 4.2.1.99). Catalysed by aconitate hydratase A / 2-methylisocitrate dehydratase: GM415_07060.
Propanoyl-CoA <=> Propionyladenylate. Propionyladenylate + CoA <=> AMP + Propanoyl-CoA (R00926, EC 6.2.1.1). Catalysed by acetyl-CoA synthetase: GM415_02705, acs (GM415_04580), acs (GM415_05950).
Propionyladenylate <=> Propanoate. ATP + Propanoate <=> Diphosphate + Propionyladenylate (R01354, EC 6.2.1.1). Catalysed by acetyl-CoA synthetase: GM415_02705, acs.
Propanoate <=> Propanoyl-CoA. ATP + Propanoate + CoA <=> ADP + Orthophosphate + Propanoyl-CoA (R00920, EC 6.2.1.13). Catalysed by acetate---CoA ligase (ADP-forming): GM415_07510, GM415_10170.
Propanoyl phosphate <=> Propanoyl-CoA. Propanoyl-CoA + Orthophosphate <=> Propanoyl phosphate + CoA (R00921, EC 2.3.1.8). Catalysed by phosphate acetyltransferase: GM415_17020.
Enzyme N6-(dihydrolipoyl)lysine => Enzyme N6-(lipoyl)lysine. Enzyme N6-(dihydrolipoyl)lysine + NAD+ <=> Enzyme N6-(lipoyl)lysine + NADH + H+ (R07618, EC 1.8.1.4). Catalysed by dihydrolipoyl dehydrogenase: GM415_16445, lpdA (GM415_17685).
Propanoate <=> Propanoyl phosphate. ATP + Propanoate <=> ADP + Propanoyl phosphate (R01353, EC 2.7.2.1). Catalysed by acetate kinase: GM415_17015.
beta-Alanine <=> 3-Oxopropanoate. beta-Alanine + 2-Oxoglutarate <=> 3-Oxopropanoate + L-Glutamate (R00908, EC 2.6.1.120, 2.6.1.19). Catalysed by 4-aminobutyrate aminotransferase / (S)-3-amino-2-methylpropionate transaminase / 5-aminovalerate transaminase: gabT (GM415_15965); beta-alanine---2-oxoglutarate transaminase: GM415_00260.
Acetyl-CoA => Malonyl-CoA. ATP + Acetyl-CoA + HCO3- <=> ADP + Orthophosphate + Malonyl-CoA (R00742, EC 6.4.1.2). Catalysed by acetyl-CoA carboxylase carboxyl transferase subunit alpha: GM415_13555, GM415_15780.
Succinate <=> Succinyl-CoA. ATP + Succinate + CoA <=> ADP + Orthophosphate + Succinyl-CoA (R00405, EC 6.2.1.5). Catalysed by succinyl-CoA synthetase alpha subunit: sucD (GM415_14705).
Glycerone phosphate => Methylglyoxal. Glycerone phosphate <=> Methylglyoxal + Orthophosphate (R01016, EC 4.2.3.3). Catalysed by methylglyoxal synthase: GM415_17430.
